Pathway: Nitrotoluene degradation - Rhizobium jaguaris
KEGG pathway rjg00633
Organism: Rhizobium jaguaris (Prokaryotes > Bacteria > Alphaproteobacteria > Rhizobium)
Genes are placed on KEGG's reference pathway by orthology. The organism may not use every step.
Class: Metabolism > Xenobiotics biodegradation and metabolism

Reactions:
  Trinitrotoluene => 4-Hydroxylamino-2,6-dinitrotoluene. Trinitrotoluene + 2 NADPH + 2 H+ <=> 4-Hydroxylamino-2,6-dinitrotoluene + 2 NADP+ + H2O (R08014, EC 1.-.-.-). Catalysed by N-ethylmaleimide reductase: CCGE525_01440, CCGE525_13710, CCGE525_14835, CCGE525_14960, CCGE525_24545.
  2,4-Diamino-6-nitrotoluene <=> 2,4-Diamino-6-hydroxylaminotoluene (R08034, EC 1.12.99.6). Catalysed by hydrogenase large subunit: CCGE525_34740; hydrogenase small subunit: CCGE525_34745.
  Trinitrotoluene => 4-Hydroxylamino-2,6-dinitrotoluene. Trinitrotoluene + 2 NADH + 2 H+ <=> 4-Hydroxylamino-2,6-dinitrotoluene + 2 NAD+ + H2O (R08017, EC 1.-.-.-). Catalysed by N-ethylmaleimide reductase: CCGE525_01440, CCGE525_13710, CCGE525_14835, CCGE525_14960, CCGE525_24545.
  Trinitrotoluene => 2-Hydroxylamino-4,6-dinitrotoluene. Trinitrotoluene + 2 NADH + 2 H+ <=> 2-Hydroxylamino-4,6-dinitrotoluene + 2 NAD+ + H2O (R08042, EC 1.-.-.-). Catalysed by N-ethylmaleimide reductase: CCGE525_01440, CCGE525_13710, CCGE525_14835, CCGE525_14960, CCGE525_24545.
